Sphingolipid metabolism in Secundilactobacillus pentosiphilus
Subsystem of Lactobacillus sp. IWT25 strain IWT25 (Tjmoutinho/Lactobacillus), a genome-scale metabolic model of Secundilactobacillus pentosiphilus. It holds 3 reactions and 2 genes.
The model file names no subsystems; reactions are grouped by the subsystem or pathway that their identifiers have in BiGG, VMH, KEGG or MetaCyc, so a group may be only a fragment of its pathway.

1. beta-D-Galactosyl-1,4-beta-D-glucosylceramide galactohydrolase (rxn11567_c), EC 3.2.1.23
   H2O + LacCer <=> Galactose + Glucocerebroside  (cytosol)
   Genes: 1714682_._3_._peg_._2097

2. beta-D-Galactosyl-1,4-beta-D-glucosylceramide galactohydrolase (rxn02409_c), EC 3.2.1.23
   H2O + LacCer <=> beta D-Galactose + Glucocerebroside  (cytosol)
   Genes: 1714682_._3_._peg_._2097

3. Sphingomyelin cholinephosphohydrolase (rxn01844_c), EC 3.1.4.12
   H2O + Sphingomyelin <=> H+ + Ceramide + Phosphocholine  (cytosol)
   Genes: 1714682_._3_._peg_._1356